Organism: Paracoccus sanguinis. Proteins placed by automatic annotation (unreviewed entries).

Sub-pathway: UDP from UMP (UMPK route)
Step 1 of 1: UMP kinase (EC 2.7.4.22). Genes: pyrH (SAMN05444276_102126, A0A1H2WE32)
  UMP + ATP = UDP + ADP [RHEA:24400]

Sub-pathway: CTP from UDP
Step 2 of 2: CTP synthase (glutamine hydrolyzing) (EC 6.3.4.2). Genes: pyrG (SAMN05444276_10636, A0A099G9R9)
  UTP + L-glutamine + ATP + H2O = CTP + L-glutamate + ADP + phosphate + 2 H(+) [RHEA:26426]
  UTP + NH4(+) + ATP = CTP + ADP + phosphate + 2 H(+) [RHEA:16597]
  L-glutamine + H2O = L-glutamate + NH4(+) [RHEA:15889]

Pathway: CTP biosynthesis via de novo pathway (pyrimidine metabolism) in Paracoccus sanguinis.
